A KEGG organism pathway
Organism: Lactococcus allomyrinae (Prokaryotes > Bacteria > Bacilli > Lactococcus)
Derived from the reference map by orthology, which does not show that the pathway is active here.

Reactions:
  Daidzin => Daidzein. Daidzin + H2O <=> Daidzein + beta-D-Glucose (R13051, EC 3.2.1.21). Catalysed by beta-glucosidase: D7I46_05760.
  Genistin => Genistein. Genistin + H2O <=> Genistein + beta-D-Glucose (R13052, EC 3.2.1.21). Catalysed by beta-glucosidase: D7I46_05760.
  Isoquercitrin => Quercetin. Isoquercitrin + H2O <=> Quercetin + beta-D-Glucose (R13065, EC 3.2.1.21). Catalysed by beta-glucosidase: D7I46_05760.
  Naringenin 7-O-beta-D-glucoside => Naringenin. Naringenin 7-O-beta-D-glucoside + H2O <=> Naringenin + beta-D-Glucose (R13081, EC 3.2.1.21). Catalysed by beta-glucosidase: D7I46_05760.

The pathway described above: Degradation of flavonoids - Lactococcus allomyrinae
KEGG pathway lact00946
Class: Metabolism > Biosynthesis of other secondary metabolites
